# RNA processing > organelle machinery > pre-mRNA splicing > plastidial RNA splicing > splicing factor (HPE1)

Organism: Gossypium hirsutum
Source: MapMan bin assignment (PLAZA 5.0)

Genes assigned to this bin (2):
- Gohir.A08G123000
- Gohir.D08G144400

Identifier: 16.11.4.1.6
Parent bin: RNA processing > organelle machinery > pre-mRNA splicing > plastidial RNA splicing
